Protein biosynthesis > organelle machinery > plastidial ribosome > large ribosomal subunit proteome > component psRPL9
Chenopodium quinoa, MapMan bin assignment (PLAZA 5.0)

Identifier: 17.7.2.1.7
Parent bin: Protein biosynthesis > organelle machinery > plastidial ribosome > large ribosomal subunit proteome

Genes assigned to this bin (2):
- AUR62014977
- LOC110730869 (50S ribosomal protein L9, chloroplastic-like)
